# RNA biosynthesis > transcriptional regulation > MYB  transcription factor superfamily > transcription factor (REVEILLE)

Organism: Aegilops tauschii
Source: MapMan bin assignment (PLAZA 5.0)

Genes assigned to this bin (7):
- AET7Gv20749500
- AET1Gv20274600
- AET7Gv21334900
- AET2Gv21009300
- AET7Gv20031400
- AET3Gv20290700
- AET7Gv21157200

Identifier: 15.5.2.4
Parent bin: RNA biosynthesis > transcriptional regulation > MYB  transcription factor superfamily
